One subsystem of 61621 (GEMsforTrophicLevels), a genome-scale metabolic model of Rhinopithecus bieti: 37 reactions and 47 genes.

reaction | equation | compartment | EC | gene rule | PMID
HMR_0712 | isocitrate + NADP+ → AKG + CO2 + NADPH | peroxisome | 1.1.1.42 | IDH1 or IDH2 | 15173171, 10521434
HMR_3992 | 2 ferricytochrome B5 + NADH ⇌ 2 ferrocytochrome B5 + H+ + NAD+ | cytosol | 1.6.2.2 | CYB5R5 or CYB5R4 or CYB5R1 or CYB5R3 or CYB5R2 | 2500149, 6841358, 7294831, 8143727
HMR_4228 | 3-hydroxyanthranilate + O2 → 2-amino-3-carboxymuconate semialdehyde + H+ | cytosol | 1.13.11.6 | HAAO | 12007609
HMR_4263 | H2O + NAD+ → AMP + 2 H+ + nicotinamide D-ribonucleotide | cytosol | 3.6.1.22 | NUDT12 | -
HMR_4259 | H2O + nicotinamide D-ribonucleotide → H+ + NH3 + nicotinate ribonucleotide | cytosol | 3.5.1.42 | - | 7021549
HMR_4252 | H2O + nicotinate ribonucleotide → nicotinate D-ribonucleoside + Pi | cytosol | 3.1.3.5 | ENSRBIG00000007793 or NT5C1A or NT5C1B or NT5E or RBAK or NT5C3B or NT5C or ACP3 or NT5C2 or NT5C3A | 11690631, 17405878, 6284244, 7999131
HMR_4253 | ATP + nicotinate D-ribonucleoside → ADP + H+ + nicotinate ribonucleotide | cytosol | - | NMRK1 or NMRK2 | -
HMR_4254 | H+ + nicotinate + PRPP ⇌ nicotinate ribonucleotide + PPi | cytosol | 2.4.2.11 | NAPRT | 17604275
HMR_4257 | ATP + H+ + nicotinate ribonucleotide ⇌ deamido-NAD + PPi | cytosol | 2.7.7.1, 2.7.7.18 | NMNAT2 or NMNAT1 or NMNAT3 | -
HMR_4255 | deamido-NAD + H2O → AMP + 2 H+ + nicotinate ribonucleotide | cytosol | 3.6.1.22, 3.6.1.9 | ENPP3 or NUDT12 or ENPP1 | 11579996, 11946484
HMR_4260 | ATP + deamido-NAD + glutamine + H2O → AMP + glutamate + H+ + NAD+ + PPi | cytosol | 6.3.5.1 | NADSYN1 | 11947665, 12547821, 2107886
HMR_4261 | ATP + deamido-NAD + NH3 → AMP + NAD+ + PPi | cytosol | 6.3.5.1 | NADSYN1 | -
HMR_4662 | nicotinate D-ribonucleoside + Pi → H+ + nicotinate + ribose-1-phosphate | cytosol | 2.4.2.1 | PNP | 2301, 37803
HMR_8791 | H+ + nicotinamide + ribose-1-phosphate ⇌ nicotinamide ribonucleoside + Pi | cytosol | 2.4.2.1 | PNP | -
HMR_4265 | ATP + nicotinamide ribonucleoside → ADP + H+ + nicotinamide D-ribonucleotide | cytosol | 2.7.1.22 | NMRK1 or NMRK2 | -
HMR_4262 | nicotinamide D-ribonucleotide + PPi ⇌ H+ + nicotinamide + PRPP | cytosol | 2.4.2.12 | NAMPT | 12555668, 1443581, 14612543, 4344987, 6176238
HMR_7676 | nicotinamide + SAM → 1-methylnicotinamide + SAH | cytosol | 2.1.1.1 | NNMT | -
HMR_7677 | 1-methylnicotinamide + H2O + O2 → H+ + H2O2 + N1-methyl-4-pyridone-5-carboxamide | cytosol | 1.2.3.1 | LOC108532294 | -
HMR_7678 | 1-methylnicotinamide + H2O + O2 → H+ + H2O2 + N1-methyl-2-pyridone-5-carboxamide | cytosol | 1.2.3.1 | LOC108532294 | -
HMR_4251 | 2 H+ + PRPP + quinolinate → CO2 + nicotinate ribonucleotide + PPi | cytosol | 2.4.2.19 | QPRT | 17868694
HMR_4264 | H2O + nicotinamide D-ribonucleotide → nicotinamide ribonucleoside + Pi | cytosol | 3.1.3.5 | ENSRBIG00000007793 or NT5C1A or NT5C1B or NT5E or NT5C3B or NT5C or ACP3 or NT5C2 or NT5C3A | -
Nicotinamide-Nucleotide Adenylyltransferase | ATP + H+ + nicotinamide D-ribonucleotide → NAD+ + PPi | cytosol | 2.7.4.6 | NMNAT2 or NMNAT3 | -
HMR_4267 | ATP + H+ + nicotinamide D-ribonucleotide → NAD+ + PPi | mitochondria | 2.7.7.1 | NMNAT2 or NMNAT1 or NMNAT3 | -
HMR_4268 | ATP + NAD+ → ADP + H+ + NADP+ | mitochondria | 2.7.1.23 | NADK2 or NADK | 11594753
HMR_4269 | ATP + NAD+ → ADP + H+ + NADP+ | cytosol | 2.7.1.23 | NADK2 or NADK | 11594753
HMR_4270 | H2O + NADP+ → NAD+ + Pi | cytosol | 3.1.3.2 | ACP4 or ACP7 or ACP6 or PXYLP1 or ACP3 or ACP5 | -
HMR_4276 | ATP + H+ + nicotinate ribonucleotide ⇌ deamido-NAD + PPi | nucleus | 2.7.7.1 | NMNAT1 | -
HMR_4278 | ATP + deamido-NAD + NH3 → AMP + NAD+ + PPi | nucleus | 6.3.5.1 | NADSYN1 | -
HMR_4279 | ATP + NAD+ → ADP + H+ + NADP+ | nucleus | 2.7.1.23 | NADK2 or NADK | 11594753
HMR_7142 | H2O + NAD+ → ADP-ribose + H+ + nicotinamide | extracellular | 3.2.2.5 | CD38 or BST1 | -
HMR_7143 | H2O + NAD+ → ADP-ribose + H+ + nicotinamide | cytosol | 3.2.2.5 | CD38 or BST1 | -
HMR_7623 | [protein]-L-arginine + NAD+ → [protein]-omega-N-(ADP-D-ribosyl)-L-arginine + H+ + nicotinamide | cytosol | 2.4.2.31 | ART4 or SIRT6 or ART5 or ART3 or ART1 | -
HMR_7625 | [protein]-L-arginine + H2O + NAD+ → [protein] + H+ + N(omega)-(ADP-D-ribosyl)-L-arginine + nicotinamide | cytosol | 2.4.2.31 | ART4 or SIRT6 or ART5 or ART3 or ART1 | -
HMR_7627 | H2O + NADP+ → ADP-ribose-2-phosphate + H+ + nicotinamide | cytosol | 3.2.2.5 | CD38 or BST1 | -
HMR_8788 | H2O + NADP+ → ADP-ribose-2-phosphate + H+ + nicotinamide | extracellular | 3.2.2.5 | CD38 or BST1 | -
HMR_8790 | ATP + H+ + nicotinamide D-ribonucleotide → NAD+ + PPi | nucleus | 2.7.7.1 | NMNAT1 | -
Nicotinate-Nucleotide Adenylyltransferase, Mitochondrial | ATP + H+ + nicotinate ribonucleotide → PPi + deamido-NAD | mitochondria | 2.7.7.18 | NMNAT3 | 12574164

Subsystem: Nicotinate and nicotinamide metabolism